Pathway: ABC transporters - Populus trichocarpa (black cottonwood)
KEGG pathway pop02010
Organism: Populus trichocarpa (black cottonwood) (Eukaryotes > Plants > Eudicots > Willow family)
Genes are placed on KEGG's reference pathway by orthology. The organism may not use every step.
Class: Environmental Information Processing > Membrane transport

The ATP-binding cassette (ABC) transporters form one of the largest known protein families, and are widespread in bacteria, archaea, and eukaryotes. They couple ATP hydrolysis to active transport of a wide variety of substrates such as ions, sugars, lipids, sterols, peptides, proteins, and drugs. The structure of a prokaryotic ABC transporter usually consists of three components; typically two integral membrane proteins each having six transmembrane segments, two peripheral proteins that bind and hydrolyze ATP, and a periplasmic (or lipoprotein) substrate-binding protein. Many of the genes for the three components form operons as in fact observed in many bacterial and archaeal genomes. On the other hand, in a typical eukaryotic ABC transporter, the membrane spanning protein and the ATP-binding protein are fused, forming a multi-domain protein with the membrane-spanning domain (MSD) and the nucleotide-binding domain (NBD).

## Genes
* 7496128: ATP-binding cassette, subfamily A (ABC1), member 3 [K05643]
* 7454471: ATP-binding cassette, subfamily B (MDR/TAP), member 10 [K05657]
* 18094143: ABC transporter B family member 2 isoform X1 [K05658; EC 7.6.2.2]
* 18094697: ABC transporter B family member 19 [K05658; EC 7.6.2.2]
* 18095272: ABC transporter B family member 9 [K05658; EC 7.6.2.2]
* 18095900: ABC transporter B family member 15 [K05658; EC 7.6.2.2]
* 18099952: putative multidrug resistance protein isoform X1 [K05658; EC 7.6.2.2]
* 18100152: ABC transporter B family member 1 [K05658; EC 7.6.2.2]
* 18110028: ABC transporter B family member 11 isoform X6 [K05658; EC 7.6.2.2]
* 7454412: LOW QUALITY PROTEIN: ABC transporter B family member 15 [K05658; EC 7.6.2.2]
* 7455392: ABC transporter B family member 11 [K05658; EC 7.6.2.2]
* 7455796: ABC transporter B family member 2 [K05658; EC 7.6.2.2]
* 7460499: ABC transporter B family member 11 isoform X1 [K05658; EC 7.6.2.2]
* 7469800: ABC transporter B family member 20 isoform X1 [K05658; EC 7.6.2.2]
* 7474722: ABC transporter B family member 15 [K05658; EC 7.6.2.2]
* 7477205: ABC transporter B family member 4 [K05658; EC 7.6.2.2]
* 7481442: ABC transporter B family member 11 [K05658; EC 7.6.2.2]
* 7482427: ABC transporter B family member 15 [K05658; EC 7.6.2.2]
* 7484062: putative multidrug resistance protein [K05658; EC 7.6.2.2]
* 7484063: putative multidrug resistance protein [K05658; EC 7.6.2.2]
* 7486496: ABC transporter B family member 1 isoform X1 [K05658; EC 7.6.2.2]
* 7488940: putative ABC transporter B family member 8 isoform X1 [K05658; EC 7.6.2.2]
* 7489595: ABC transporter B family member 20 [K05658; EC 7.6.2.2]
* 7491869: ABC transporter B family member 2 [K05658; EC 7.6.2.2]
* 7495181: ABC transporter B family member 11 [K05658; EC 7.6.2.2]
* 7495965: ABC transporter B family member 19 [K05658; EC 7.6.2.2]
* 7495983: ABC transporter B family member 15 [K05658; EC 7.6.2.2]
* 7496915: ABC transporter B family member 13 isoform X1 [K05658; EC 7.6.2.2]
* 7493232: ATP-binding cassette, subfamily C (CFTR/MRP), member 10 [K05674]
* 18095511: ABC transporter G family member 10 [K05681]
* 18095621: ABC transporter G family member 9 [K05681]
* 18098434: ABC transporter G family member 14 [K05681]
* 18104448: ABC transporter G family member 25 [K05681]
* 18104506: ABC transporter G family member 10 [K05681]
* 18105635: ABC transporter G family member 4 [K05681]
* 18106708: ABC transporter G family member 11 [K05681]
* 18107060: ABC transporter G family member 1 [K05681]
* 18107914: ABC transporter G family member 11 [K05681]
* 7454871: ABC transporter G family member 23 [K05681]
* 7455612: ABC transporter G family member 22 isoform X2 [K05681]
* 7455959: ABC transporter G family member 10 [K05681]
* 7459797: ABC transporter G family member 7 [K05681]
* 7460840: ABC transporter G family member 9 [K05681]
* 7461684: ABC transporter G family member 1 [K05681]
* 7461685: ABC transporter G family member 1 [K05681]
* 7462513: ABC transporter G family member STR [K05681]
* 7465139: ABC transporter G family member 15 [K05681]
* 7467377: ABC transporter G family member 15 [K05681]
* 7467420: ABC transporter G family member 25 [K05681]
* 7469787: ABC transporter G family member 6 [K05681]
* 7478193: ABC transporter G family member 14 [K05681]
* 7479144: ABC transporter G family member 5 [K05681]
* 7479183: ABC transporter G family member 1 isoform X2 [K05681]
* 7482333: ABC transporter G family member 15 [K05681]
* 7485127: ABC transporter G family member 26 [K05681]
* 7485741: ABC transporter G family member 15 isoform X1 [K05681]
* 7486716: ABC transporter G family member STR [K05681]
* 7488069: ABC transporter G family member 22 [K05681]
* 7489380: ABC transporter G family member 21 isoform X1 [K05681]
* 7489611: ABC transporter G family member 6 [K05681]
* 7490162: ABC transporter G family member 5 [K05681]
* 7492266: ABC transporter G family member 20 [K05681]
* 7494063: ABC transporter G family member 20 [K05681]
* 7496611: ABC transporter G family member 1 [K05681]
* 7496947: ABC transporter G family member 20 [K05681]
* 7497745: ABC transporter G family member STR2 [K05681]
* 18094527: pleiotropic drug resistance protein 1 [K08711]
* 7475150: pleiotropic drug resistance protein 3 isoform X1 [K08711]
* 7481434: pleiotropic drug resistance protein 3 [K08711]
* 7485873: pleiotropic drug resistance protein 3 [K08711]
* 7496059: pleiotropic drug resistance protein 1 [K08711]
* 18100943: ABC transporter D family member 1 isoform X1 [K25819; EC 7.6.2.4]
* 7471510: ABC transporter D family member 1 [K25819; EC 7.6.2.4]
